Organism: Colwellia psychrerythraea 34H BAA-681, genome GCF_000012325.1 (Gammaproteobacteria); 9 of 12 orthologous groups of one pathway present.

- AtpA, FoF1-type ATP synthase, alpha subunit (COG0056; EC 7.1.2.2): CPS_RS00260 (WP_011040935.1, 513 aa)
- AtpD, FoF1-type ATP synthase, beta subunit (COG0055; EC 7.1.2.2): CPS_RS00270 (WP_011040937.1, 461 aa)
- AtpG, FoF1-type ATP synthase, gamma subunit (COG0224; EC 7.1.2.2): CPS_RS00265 (WP_011040936.1, 287 aa)
- AtpH, FoF1-type ATP synthase, delta subunit (COG0712; EC 7.1.2.2): CPS_RS00255 (WP_011040934.1, 177 aa)
- AtpC, FoF1-type ATP synthase, epsilon subunit (COG0355; EC 7.1.2.2): CPS_RS00275 (WP_011040938.1, 140 aa)
- AtpB, FoF1-type ATP synthase, membrane subunit a (COG0356; EC 7.1.2.2): CPS_RS00240 (WP_011040931.1, 261 aa)
- AtpF, FoF1-type ATP synthase, membrane subunit b or b' (COG0711; EC 7.1.2.2): CPS_RS00250 (WP_011040933.1, 156 aa)
- AtpE, FoF1-type ATP synthase, membrane subunit c/Archaeal/vacuolar-type H+-ATPase, subunit K (COG0636; EC 7.1.2.2): CPS_RS00245 (WP_011040932.1, 78 aa)
- AtpI, FoF1-type ATP synthase accessory protein AtpI (COG3312; EC 7.1.2.2): CPS_RS00235 (WP_011040930.1, 128 aa)
Not found in this genome: AtpZ (COG5336), Atp1 (COG5756), AtpR (COG5757)

Pathway or system: FoF1-type ATP synthase.
